Organism: Georgenia soli. Proteins placed by automatic annotation (unreviewed entries).

Other members. Genes: pafA (ATJ97_0675, A0A2A9EH78)

Pathway: protein pupylation (protein modification) in Georgenia soli.
